One subsystem of EMBL GEMs Methylococcus capsulatus str Bath, a genome-scale metabolic model of Methylococcus capsulatus str Bath: 8 reactions and 7 genes.
The model file names no subsystems; reactions are grouped by the subsystem or pathway that their identifiers have in BiGG, VMH, KEGG or MetaCyc, so a group may be only a fragment of its pathway.

1. Quinon:iron(III) oxidoreductase
   2 Fe3+ [extracellular space] + Ubiquinol [cytosol] → 2 Fe2+ [extracellular space] + 2 H+ [extracellular space] + Ubiquinone [cytosol]

2. NADH dehydrogenase
   3 H+ [cytosol] + NADH [cytosol] + Ubiquinone [cytosol] → NAD+ [cytosol] + 2 H+ [extracellular space] + Ubiquinol [cytosol]
   Genes: WP_010961930.1

3. Cytochrome-c oxidase (2 protons translocated) periplasm, EC 1.9.3.1
   4 H+ [cytosol] + 0.5 O2 [cytosol] + 2 Ferrocytochrome C [cytosol] → H2O [cytosol] + 2 H+ [periplasm] + 2 Ferricytochrome c [cytosol]

4. Cytochrome b Cytochrome c electron transfer
   Ferrocytochrome c C42H53FeN8O6S2 + Ferricytochrome c ⇌ Ferricytochrome b + Ferrocytochrome C  (cytosol)
   Genes: WP_010959706.1

5. Cytochrome b Menaquinone oxidoreductase
   Menaquinol 8 [cytosol] + 2 Ferricytochrome b [cytosol] → Menaquinone 8 [cytosol] + 2 H+ [periplasm] + 2 Ferrocytochrome c C42H53FeN8O6S2 [cytosol]

6. Hydrogenase (menaquinone8: 2 protons)
   2 H+ [cytosol] + H2 [cytosol] + Menaquinone 8 [cytosol] → Menaquinol 8 [cytosol] + 2 H+ [extracellular space]
   Genes: WP_010959531.1 and WP_010959533.1 and WP_010959534.1

7. Rubredoxin oxidoreductase
   NADH + 2 Rubredoxin oxidized → H+ + NAD+ + 2 Rubredoxin reduced  (cytosol)
   Genes: WP_010960537.1 and WP_010962193.1

8. Rubredoxin oxygen reductase
   4 H+ + O2 + 4 Rubredoxin reduced → 2 H2O + 4 Rubredoxin oxidized  (cytosol)

Subsystem: Energy Metabolism